Fatty acid activation in Herbidospora sakaeratensis NBRC 102641
Subsystem of EMBL GEMs Herbidospora sakaeratensis NBRC 102641, a genome-scale metabolic model of Herbidospora sakaeratensis NBRC 102641. It holds 3 reactions and 7 genes.
The model file names no subsystems; reactions are grouped by the subsystem or pathway that their identifiers have in BiGG, VMH, KEGG or MetaCyc, so a group may be only a fragment of its pathway.

reaction | equation | compartment | EC | gene rule | PMID
Fatty acid  CoA ligase  hexadecanoate | ATP + CoA + Hexadecanoate (n-C16:0) -> AMP + Palmitoyl-CoA (n-C16:0CoA) + Diphosphate | cytosol | 6.2.1.3 | WP_062334273.1 or WP_062334957.1 or WP_062336389.1 or WP_062339642.1 or WP_062339862.1 or WP_062340342.1 or WP_062342587.1 | -
Fatty acid  CoA ligase  hexadecenoate | ATP + CoA + Hexadecenoate (n-C16:1) -> AMP + Hexadecenoyl-CoA (n-C16:1CoA) + Diphosphate | cytosol | - | WP_062334957.1 or WP_062336389.1 or WP_062339642.1 or WP_062339862.1 | -
Fatty acid  CoA ligase  octadecenoate | ATP + CoA + Octadecenoate (n-C18:1) -> AMP + Octadecenoyl-CoA (n-C18:1CoA) + Diphosphate | cytosol | - | WP_062334957.1 or WP_062336389.1 or WP_062339642.1 or WP_062339862.1 | -

Genes: WP_062334273.1, WP_062334957.1, WP_062336389.1, WP_062339642.1, WP_062339862.1, WP_062340342.1, WP_062342587.1